# Phenylalanine, tyrosine and tryptophan biosynthesis - Marinitoga aeolica
KEGG pathway maeo00400
Organism: Marinitoga aeolica (Prokaryotes > Bacteria > Thermotogota > Marinitoga)
Genes are placed on KEGG's reference pathway by orthology. The organism may not use every step.
Only part of this genome's gene assignments is listed here.
Class: Metabolism > Amino acid metabolism

## Shikimate pathway, phosphoenolpyruvate + erythrose-4P => chorismate (module M00022, partly present)
1. Phosphoenolpyruvate + D-Erythrose 4-phosphate => 2-Dehydro-3-deoxy-D-arabino-heptonate 7-phosphate. Phosphoenolpyruvate + D-Erythrose 4-phosphate + H2O <=> 2-Dehydro-3-deoxy-D-arabino-heptonate 7-phosphate + Orthophosphate (R01826, EC 2.5.1.54). Catalysed by 3-deoxy-7-phosphoheptulonate synthase: aroF (JRV97_01300), aroF (JRV97_09305).
2. 2-Dehydro-3-deoxy-D-arabino-heptonate 7-phosphate => 3-Dehydroquinate. 2-Dehydro-3-deoxy-D-arabino-heptonate 7-phosphate <=> 3-Dehydroquinate + Orthophosphate (R03083, EC 4.2.3.4). Catalysed by 3-dehydroquinate synthase: JRV97_01475.
3. 3-Dehydroquinate <=> 3-Dehydroshikimate. 3-Dehydroquinate <=> 3-Dehydroshikimate + H2O (R03084, EC 4.2.1.10). Catalysed by 3-dehydroquinate dehydratase II: aroQ (JRV97_08545).
4. 3-Dehydroshikimate <=> Shikimate. Reaction R02413.
5. Shikimate => Shikimate 3-phosphate. Reaction R02412.
6. Shikimate 3-phosphate <=> 5-O-(1-Carboxyvinyl)-3-phosphoshikimate. Phosphoenolpyruvate + Shikimate 3-phosphate <=> Orthophosphate + 5-O-(1-Carboxyvinyl)-3-phosphoshikimate (R03460, EC 2.5.1.19). Catalysed by 3-phosphoshikimate 1-carboxyvinyltransferase: aroA (JRV97_09310).
7. 5-O-(1-Carboxyvinyl)-3-phosphoshikimate => Chorismate. 5-O-(1-Carboxyvinyl)-3-phosphoshikimate <=> Chorismate + Orthophosphate (R01714, EC 4.2.3.5). Catalysed by chorismate synthase: aroC (JRV97_08535).

## Further reactions
* Indoleglycerol phosphate <=> L-Tryptophan. L-Serine + Indoleglycerol phosphate <=> L-Tryptophan + D-Glyceraldehyde 3-phosphate + H2O (R02722, EC 4.2.1.20). Catalysed by tryptophan synthase beta chain: JRV97_00010.
* Phenylpyruvate <=> L-Phenylalanine. L-Phenylalanine + 2-Oxoglutarate <=> Phenylpyruvate + L-Glutamate (R00694, EC 2.6.1.1). Catalysed by aspartate aminotransferase: JRV97_08725.
* 3-(4-Hydroxyphenyl)pyruvate <=> L-Tyrosine. L-Tyrosine + 2-Oxoglutarate <=> 3-(4-Hydroxyphenyl)pyruvate + L-Glutamate (R00734, EC 2.6.1.1). Catalysed by aspartate aminotransferase: JRV97_08725.
* Indoleglycerol phosphate <=> Indole. Indoleglycerol phosphate <=> Indole + D-Glyceraldehyde 3-phosphate (R02340, EC 4.2.1.20). Catalysed by tryptophan synthase beta chain: JRV97_00010.
* Indole => L-Tryptophan. L-Serine + Indole <=> L-Tryptophan + H2O (R00674, EC 4.2.1.20). Catalysed by tryptophan synthase beta chain: JRV97_00010.
